Cobalamine/B12 biosynthesis in Candidatus Profftia tarda

Genome GCF_904848675.1 (Gammaproteobacteria); 1 of 24 orthologous groups present.

- CysG, Uroporphyrinogen-III C-methyltransferase (COG0007; EC 2.1.1.107): KTT71_RS03315 (WP_216782423.1, 457 aa)
  uroporphyrinogen III + 2 S-adenosyl-L-methionine = precorrin-2 + 2 S-adenosyl-L-homocysteine + H(+)
Not found in this genome: CobF (COG2243), CobJ (COG1010), CobM (COG2875), CobK (COG2099), CobL (COG2241), CobL (COG2242), CobH (COG2082), CobB (COG1797), CobN (COG1429), CobT2 (COG4547), BtuR (COG2109), PduO (COG2096), CobQ (COG1492), CbiB (COG1270), CobY (COG2266), CobU (COG2087), CobS (COG0368), CbiK (COG4822), SirB (COG2138), CbiG (COG2073), CbiD (COG1903), CobT (COG2038), CbiZ (COG1865)
